Exchange and demand reactions in Bacillus cohnii NBRC 15565
Subsystem of EMBL GEMs Bacillus cohnii NBRC 15565, a genome-scale metabolic model of Bacillus cohnii NBRC 15565. It holds 184 reactions.

Boundary reactions, extracellular space, both ways: D-Glucose; H2O; H+; 2-Phosphoglycolate; L-Leucine; 3'-AMP; 3'-cmp; 3'-GMP; 3-Methylbutanoic acid; L-alanine-D-glutamate-meso-2,6-diaminoheptanedioate; 3'-UMP; 4-Hydroxybenzoate; L-Alanine; Chloride; Dextrin; L-Arabinose; L Arabinitol; 4-Aminobutanoate; Acetoacetate; Acetaldehyde; Acetate; Choline; Phosphate; Riboflavin; Ammonium; Agmatine; L-Malate; D-Alanyl-D-alanine; D-Alanine; L-Glutamine; Glycine; L-Serine; L-Threonine; L-Arginine; Cys-Gly; Maltose; Maltotriose; N-Acetyl-D-glucosamine(anhydrous)N-Acetylmuramic acid; Fe3+; Arbutin; L-Lysine; Ornithine; L-Ascorbate; L-Aspartate; L-Phenylalanine; Potassium; L-Proline; Beta-Alanine; Cellobiose; Methanol; Alpha Methyl D glucoside; Beta Methylglucoside; R R 2 3 Butanediol; Butanesulfonate; Butanesulfonate; Butyrate (n-C4:0); Benzyl alcohol; Benzoate; Calcium; 1,5-Diaminopentane; Cellulose (n=6 repeating units); Choline sulfate; Citrate; Magnesium; Mn2+; Co2+; Zinc; Succinate; Formate; Oxalate; CO2; Cytosine; Cu2+; Cu+; O2; L-Glutamate; Cytidine; Decanoate (n-C10:0); Deoxycytidine; 2-Dehydro-3-deoxy-D-gluconate; Deoxyribose; D-Serine; D-Galacturonate; Tetradecanoate (n-C14:0); Ethanolamine; Ethanesulfonate; Ethanesulfonate; Ethanol; H2; Fe2+; Enterochelin; Fe-enterobactin; D-Fructose; Fumarate; Reduced glutathione; D Gluconate; D-Glucuronate; Beta-1,3/1,4-glucan (Barley, n=6, Glc beta1->3,4 Glc); Beta-1,3/1,4-glucan (Barley, n=4, Glc beta1->3,4 Glc); Glycerol 3-phosphate; Glycine betaine; Glycerol; Oxidized glutathione; Hydrogen peroxide; Guanine; Hydrogen sulfide; Protoheme; Hexanesulfonate; L-Histidine; 4-Hydroxyphenylacetate; 3-(3-hydroxy-phenyl)propionate; Hydroquinone; Hypoxanthine; Taurine; L-Isoleucine; Isethionic acid; Isethionate; Lactose; L-Cysteate; L-Lactate; Laminaribiose; D-Malate; Maltoheptaose; D-Mannose 6-phosphate; Two linked disacharide pentapeptide murein units (uncrosslinked, middle of chain); Two disacharide linked murein units, pentapeptide crosslinked tetrapeptide (A2pm->D-ala) (middle of chain); Two disacharide linked murein units, pentapeptide corsslinked tripeptide (A2pm->A2pm) (middle of chain); Three linked disacharide pentapeptide murein units (uncrosslinked, middle of chain); Three disacharide linked murein units (pentapeptide crosslinked tetrapeptide (A2pm->D-ala) tetrapeptide corsslinked tetrapeptide (A2pm->D-ala)) (middle of chain); Two disacharide linked murein units, tetrapeptide corsslinked tetrapeptide (A2pm->D-ala) (middle of chain); Three disacharide linked murein units (tetrapeptide crosslinked tetrapeptide (A2pm->D-ala) & tetrapeptide corsslinked tetrapeptide (A2pm->D-ala)) (middle of chain); Two linked disacharide pentapeptide and tetrapeptide murein units (uncrosslinked, middle of chain); Two linked disacharide tetrapeptide murein units (uncrosslinked, middle of chain); Two linked disacharide tetrapeptide and tripeptide murein units (uncrosslinked, middle of chain); Two linked disacharide pentapeptide and tripeptide murein units (uncrosslinked, middle of chain); Melibiose; L-Methionine; L Methionine S oxide; L methionine R oxide; D-Mannitol; Undecaprenyl-diphospho-N-acetylmuramoyl-(N-acetylglucosamine)-L-ala-D-glu-meso-2,6-diaminopimeloyl-D-ala-D-ala; Undecaprenyl diphosphate; Methanesulfonate; Nitrite; Nitrate; Nitric oxide; Uridine; Undecaprenyl diphosphate galactose-rhamnose-mannose-abequose-acetyl; Octanoate (n-C8:0); (R)-Pantothenate.

Boundary reactions, extracellular space, both ways: Propionate (n-C3:0); L-Prolinylglycine; Psicoselysine; Pullulan (n=1200 repeat units, alpha-1,4 and alph-1,6 bounds); Pyruvate; Sulfate; Urate; L-Tryptophan; L-Tyrosine; L-Valine; Raffinose; Spermidine; D-Ribose; D-Sorbitol; Sulfur; Sucrose; Sulfoacetate; Sulfoacetate; L-tartrate; Thymidine; Toluene; Trehalose; Undecaprenyl phosphate; Uracil; Vanillate; Xanthine; Xylotriose; D-Xylose; Xylobiose.

Boundary reactions, cytosol, leaves the system: P-Cresol; 4-Hydroxy-benzyl alcohol; 5'-deoxyribose; 4-hydroxy-5-methyl-3(2H)-furanone; Lipoate (protein bound).